Glutamatergic synapse - Physeter macrocephalus (sperm whale)
KEGG pathway pcad04724
Organism: Physeter macrocephalus (sperm whale) (Eukaryotes > Animals > Mammals > Artiodactyla)
The steps and any description are KEGG's general ones. This genome's genes are matched to them by orthology.
Class: Organismal Systems > Nervous system

Glutamate is the major excitatory neurotransmitter in the mammalian central nervous system(CNS). Glutamate is packaged into synaptic vesicles in the presynaptic terminal. Once released into the synaptic cleft, glutamate acts on postsynaptic ionotropic glutamate receptors (iGluRs) to mediate fast excitatory synaptic transmission. Glutamate can also act on metabotropic glutamate receptors (mGluRs) and exert a variety of modulatory effects through their coupling to G proteins and the subsequent recruitment of second messenger systems. Presynaptically localized Group II and Group III mGluRs are thought to represent the classical inhibitory autoreceptor mechanism that suppresses excess glutamate release. After its action on these receptors, glutamate can be removed from the synaptic cleft by EAATs located either on the presynaptic terminal, neighboring glial cells, or the postsynaptic neuron. In glia, glutamate is converted to glutamine, which is then transported back to the presynaptic terminal and converted back to glutamate.

Interactions and regulation (reference wiring, genes placed by orthology)
Key: -> activation, -| inhibition, => induced expression, =| repressed expression, --- binding, -+- dissociation, ..> indirect effect, -/- lost interaction, ... state change.
GRM7 -> GNAI2 group (GNAI2, GNAI1, GNAI3, GNB1, GNB2, GNB3, GNB4, GNB5, GNG2, GNG3, GNG4, GNG5, GNG7, GNG8, GNG10, GNG11, GNG14, GNG12, GNGT1, GNGT2, 112062012 [GNG5], 112064782 [GNG5])
GNAI2 group -> KCNJ3
GNAI2 group -| ADCY1 group (ADCY1, ADCY2, ADCY3, ADCY4, ADCY5, ADCY6, ADCY7, ADCY8, ADCY9); CACNA1A
ADCY1 group -> 3',5'-Cyclic AMP
3',5'-Cyclic AMP -> PRKACB/PRKACA
KCNJ3 -| CACNA1A
LZTS3 --- SHANK2/SHANK3/SHANK1
SHANK2/SHANK3/SHANK1 --- HOMER2/HOMER3/HOMER1
HOMER2/HOMER3/HOMER1 --- HOMER2/HOMER3/HOMER1
HOMER2/HOMER3/HOMER1 --- GRM1/GRM5
GRM1/GRM5 -> GRIN1 group (GRIN1, GRIN2B, GRIN2C, GRIN2D, GRIN3A, GRIN3B); TRPC1; 102979158 [GNAQ]; GNAS/102987258 [GNAS]/102988341 [GNAS]
GRM1/GRM5 --- HOMER2/HOMER3/HOMER1
GRM1/GRM5 --- NCDN
GRIN1 group --- DLG4
DLG4 --- DLGAP1
DLGAP1 --- SHANK2/SHANK3/SHANK1
GNAS/102987258 [GNAS]/102988341 [GNAS] -> ADCY1 group
ADCY1 group -> L-Glutamine
L-Glutamine -> PRKACB/PRKACA
102979158 [GNAQ] -> PLCB3 group (PLCB3, PLCB1, PLCB2, PLCB4)
PLCB3 group -> D-myo-Inositol 1,4,5-trisphosphate; Diacylglycerol
Diacylglycerol -> PRKCA/PRKCB/PRKCG
PRKCA/PRKCB/PRKCG -> PLA2G4D group (PLA2G4D, PLA2G4F, PLA2G4E, PLA2G4A); PLD2/PLD1; MAPK1/MAPK3
D-myo-Inositol 1,4,5-trisphosphate -> ITPR2/ITPR3
HOMER2/HOMER3/HOMER1 --- ITPR2/ITPR3
PPP3CC group (PPP3CC, PPP3CB, PPP3CA, PPP3R2, PPP3R1) -> GRM1/GRM5
L-Glutamate -> GRM5; GRM3; GRM8; GRM2/GRM3; GRIK1 group (GRIK1, GRIK2, GRIK3, GRIK4); GRIA1 group (GRIA1, GRIA2, GRIA3, GRIA4); GRIN1 group; GRM1/GRM5; GRM6; GRM7/GRM8
GRM2/GRM3 -> GNAI2 group; GRK3/GRK2/114485015 [ADRBK]
GRM8 -> GNAI2 group
GRM2/GRM3 -> GNAI2/GNAI1/GNAI3
GNAI2/GNAI1/GNAI3 -| ADCY1 group
GRM7/GRM8 -> GNAI2/GNAI1/GNAI3
GRM6 -> GNAI2/GNAI1/GNAI3
Calcium cation -> PRKCA/PRKCB/PRKCG

Genes
PPP3CC (102973173): serine/threonine-protein phosphatase 2B catalytic subunit gamma isoform isoform X2 [K04348; EC 3.1.3.16]
SHANK2 (102973245): SH3 and multiple ankyrin repeat domains protein 2 isoform X1 [K15009]
GRIK1 (102973313): glutamate receptor ionotropic, kainate 1 isoform X7 [K05201]
SLC1A6 (102973320): excitatory amino acid transporter 4 isoform X1 [K05617]
NCDN (102973421): neurochondrin isoform X1 [K27819]
GRIK3 (102973434): glutamate receptor ionotropic, kainate 3 [K05203]
GRIK4 (102973592): glutamate receptor ionotropic, kainate 4 [K05204]
PLCB3 (102974165): 1-phosphatidylinositol 4,5-bisphosphate phosphodiesterase beta-3 [K05858; EC 3.1.4.11]
DLG4 (102974250): disks large homolog 4 isoform X1 [K11828]
PRKCB (102974383): protein kinase C beta type [K19662; EC 2.7.11.13]
HOMER2 (102974597): homer protein homolog 2 isoform X2 [K15010]
PRKCA (102974888): protein kinase C alpha type [K02677; EC 2.7.11.13]
ADCY8 (102975211): adenylate cyclase type 8 [K08048; EC 4.6.1.1]
GRIK2 (102975328): glutamate receptor ionotropic, kainate 2 isoform X1 [K05202]
SLC1A3 (102975511): excitatory amino acid transporter 1 isoform X1 [K05614]
GNG3 (102975548): guanine nucleotide-binding protein G(I)/G(S)/G(O) subunit gamma-3 [K04540]
GNB2 (102975750): guanine nucleotide-binding protein G(I)/G(S)/G(T) subunit beta-2 [K04537]
CACNA1D (102976068): voltage-dependent L-type calcium channel subunit alpha-1D isoform X1 [K04851]
GNG4 (102976421): guanine nucleotide-binding protein G(I)/G(S)/G(O) subunit gamma-4 [K04541]
GNG14 (102976485): putative guanine nucleotide-binding protein G(I)/G(S)/G(O) subunit gamma-14 [K04347]
HOMER3 (102976543): homer protein homolog 3 [K15010]
GRIN3B (102977174): LOW QUALITY PROTEIN: glutamate receptor ionotropic, NMDA 3B [K05214]
GRIA3 (102977762): glutamate receptor 3 isoform X1 [K05199]
TRPC1 (102977801): short transient receptor potential channel 1 isoform X2 [K04964]
GRIN3A (102977845): glutamate receptor ionotropic, NMDA 3A [K05213]
CACNA1A (102977865): voltage-dependent P/Q-type calcium channel subunit alpha-1A [K04344]
GRM1 (102978027): metabotropic glutamate receptor 1 isoform X1 [K04603]
GLS (102978503): glutaminase kidney isoform, mitochondrial isoform X4 [K01425; EC 3.5.1.2]
GRK3 (102978788): beta-adrenergic receptor kinase 2 [K00910; EC 2.7.11.15]
PLD2 (102978946): phospholipase D2 isoform X1 [K01115; EC 3.1.4.4]
GRIN2C (102978983): glutamate receptor ionotropic, NMDA 2C isoform X1 [K05211]
102979158: guanine nucleotide-binding protein G(q) subunit alpha [K04634]
GRIA1 (102979222): glutamate receptor 1 isoform X1 [K05197]
GRIA2 (102979311): glutamate receptor 2 isoform X1 [K05198]
PRKACB (102981091): cAMP-dependent protein kinase catalytic subunit beta isoform X1 [K04345; EC 2.7.11.11]
ADCY1 (102981199): adenylate cyclase type 1 [K08041; EC 4.6.1.1]
SLC17A7 (102981216): vesicular glutamate transporter 1 [K12302]
GNG2 (102981323): guanine nucleotide-binding protein G(I)/G(S)/G(O) subunit gamma-2 isoform X2 [K07826]
LZTS3 (102981469): leucine zipper putative tumor suppressor 3 [K26472]
SLC1A2 (102981948): excitatory amino acid transporter 2 [K05613]
GNB3 (102982318): guanine nucleotide-binding protein G(I)/G(S)/G(T) subunit beta-3 [K07825]
SHANK3 (102982457): SH3 and multiple ankyrin repeat domains protein 3 [K15009]
SLC38A2 (102982789): sodium-coupled neutral amino acid symporter 2 isoform X2 [K14207]
GRM3 (102982821): metabotropic glutamate receptor 3 isoform X1 [K04606]
PLCB1 (102983015): 1-phosphatidylinositol 4,5-bisphosphate phosphodiesterase beta-1 isoform X1 [K05858; EC 3.1.4.11]
PLA2G4D (102983188): cytosolic phospholipase A2 delta isoform X1 [K16342; EC 3.1.1.4]
SLC38A1 (102983261): sodium-coupled neutral amino acid symporter 1 isoform X1 [K14990]
ADCY5 (102983319): adenylate cyclase type 5 [K08045; EC 4.6.1.1]
PLA2G4F (102983681): LOW QUALITY PROTEIN: cytosolic phospholipase A2 zeta [K16342; EC 3.1.1.4]
PRKCG (102983841): protein kinase C gamma type [K19663; EC 2.7.11.13]
PLA2G4E (102984239): cytosolic phospholipase A2 epsilon isoform X2 [K16342; EC 3.1.1.4]
MAPK1 (102984305): mitogen-activated protein kinase 1 [K04371; EC 2.7.11.24]
GLS2 (102984477): glutaminase liver isoform, mitochondrial isoform X1 [K01425; EC 3.5.1.2]
SHANK1 (102984635): SH3 and multiple ankyrin repeat domains protein 1 [K15009]
ITPR2 (102984842): inositol 1,4,5-trisphosphate receptor type 2 isoform X1 [K04959]
ADCY7 (102985075): adenylate cyclase type 7 isoform X4 [K08047; EC 4.6.1.1]
PLA2G4A (102985111): cytosolic phospholipase A2 isoform X1 [K16342; EC 3.1.1.4]
PLCB2 (102985636): 1-phosphatidylinositol 4,5-bisphosphate phosphodiesterase beta-2 [K05858; EC 3.1.4.11]
GNG10 (102985729): guanine nucleotide-binding protein G(I)/G(S)/G(O) subunit gamma-10 [K04545]
ADCY4 (102985820): adenylate cyclase type 4 isoform X1 [K08044; EC 4.6.1.1]
ADCY6 (102986152): adenylate cyclase type 6 isoform X1 [K08046; EC 4.6.1.1]
GNB1 (102986172): guanine nucleotide-binding protein G(I)/G(S)/G(T) subunit beta-1 [K04536]
PLD1 (102986218): phospholipase D1 [K01115; EC 3.1.4.4]
GRM2 (102986485): metabotropic glutamate receptor 2 isoform X1 [K04605]
GRM7 (102987044): metabotropic glutamate receptor 7 isoform X1 [K04609]
102987258: guanine nucleotide-binding protein G(s) subunit alpha [K04632]
GRIN1 (102987558): glutamate receptor ionotropic, NMDA 1 isoform X1 [K05208]
GRM8 (102987895): metabotropic glutamate receptor 8 isoform X2 [K04610]
102988341: guanine nucleotide-binding protein G(s) subunit alpha [K04632]
GLUL (102989047): glutamine synthetase isoform X1 [K01915; EC 6.3.1.2]
MAPK3 (102989074): mitogen-activated protein kinase 3 [K04371; EC 2.7.11.24]
ADCY3 (102989136): adenylate cyclase type 3 isoform X3 [K08043; EC 4.6.1.1]
102989174: excitatory amino acid transporter 5 [K05618]
CACNA1C (102989784): voltage-dependent L-type calcium channel subunit alpha-1C isoform X1 [K04850]
GNB4 (102990164): guanine nucleotide-binding protein subunit beta-4 [K04538]
GRM6 (102990345): metabotropic glutamate receptor 6 [K04608]
SLC17A6 (102990352): vesicular glutamate transporter 2 [K12302]
PPP3CB (102990815): serine/threonine-protein phosphatase 2B catalytic subunit beta isoform isoform X8 [K04348; EC 3.1.3.16]
HOMER1 (102990875): homer protein homolog 1 isoform X2 [K15010]
ADCY2 (102991224): adenylate cyclase type 2 [K08042; EC 4.6.1.1]
GRIN2B (102992015): glutamate receptor ionotropic, NMDA 2B [K05210]
ITPR3 (102992034): inositol 1,4,5-trisphosphate receptor type 3 isoform X1 [K04960]
GNAS (102993267): guanine nucleotide-binding protein G(s) subunit alpha isoform X2 [K04632]
GRM5 (102993906): metabotropic glutamate receptor 5 isoform X1 [K04604]
GNG11 (102994418): guanine nucleotide-binding protein G(I)/G(S)/G(O) subunit gamma-11 [K04546]
PPP3CA (102994784): protein phosphatase 3 catalytic subunit alpha isoform X1 [K04348; EC 3.1.3.16]
PLCB4 (102995357): 1-phosphatidylinositol 4,5-bisphosphate phosphodiesterase beta-4 isoform X2 [K05858; EC 3.1.4.11]
PRKACA (102995361): cAMP-dependent protein kinase catalytic subunit alpha isoform X1 [K04345; EC 2.7.11.11]
GNB5 (102995518): guanine nucleotide-binding protein subunit beta-5 isoform X1 [K04539]
GRIA4 (102995572): glutamate receptor 4 isoform X1 [K05200]
GRIN2D (102995656): glutamate receptor ionotropic, NMDA 2D [K05212]
ADCY9 (102995803): adenylate cyclase type 9 [K08049; EC 4.6.1.1]
DLGAP1 (102995907): disks large-associated protein 1 isoform X1 [K15008]
SLC17A8 (102996059): vesicular glutamate transporter 3 [K12302]
SLC38A3 (102996335): sodium-coupled neutral amino acid transporter 3 isoform X2 [K13576]
GNAI2 (102996618): guanine nucleotide-binding protein G(i) subunit alpha-2 [K04630]
KCNJ3 (102996655): G protein-activated inward rectifier potassium channel 1 [K04997]
GNAI1 (102996666): guanine nucleotide-binding protein G(i) subunit alpha-1 [K04630]
GRK2 (102996848): beta-adrenergic receptor kinase 1 isoform X1 [K00910; EC 2.7.11.15]
SLC1A1 (102996882): excitatory amino acid transporter 3 [K05612]
GNAI3 (102997009): guanine nucleotide-binding protein G(i) subunit alpha-3 [K04630]
112062012: guanine nucleotide-binding protein G(I)/G(S)/G(O) subunit gamma-5 [K04542]
GNG5 (112063837): guanine nucleotide-binding protein G(I)/G(S)/G(O) subunit gamma-5 [K04542]
GNG12 (112063854): guanine nucleotide-binding protein G(I)/G(S)/G(O) subunit gamma-12 [K04347]
112064782: guanine nucleotide-binding protein G(I)/G(S)/G(O) subunit gamma-5 [K04542]
PPP3R2 (112065477): LOW QUALITY PROTEIN: calcineurin subunit B type 2 [K06268]
GNGT1 (112066479): guanine nucleotide-binding protein G(T) subunit gamma-T1 [K04548]
GNGT2 (112066563): LOW QUALITY PROTEIN: guanine nucleotide-binding protein G(I)/G(S)/G(O) subunit gamma-T2 [K04549]
GNG8 (112067178): guanine nucleotide-binding protein G(I)/G(S)/G(O) subunit gamma-8 [K04544]
PPP3R1 (112067521): calcineurin subunit B type 1 [K06268]
GNG7 (112067655): guanine nucleotide-binding protein G(I)/G(S)/G(O) subunit gamma-7 [K04543]
114485015: beta-adrenergic receptor kinase 2-like [K00910; EC 2.7.11.15]

Compounds on the reference map, across all species
L-Glutamate; L-Glutamine; Calcium cation; Diacylglycerol; Potassium cation; 3',5'-Cyclic AMP; D-myo-Inositol 1,4,5-trisphosphate; Sodium cation

Related pathways
Citrate cycle (TCA cycle); Calcium signaling pathway; Long-term potentiation; Synaptic vesicle cycle; Long-term depression
